FMN biosynthesis in Oceanospirillum linum

Class: Cofactor biosynthesis. Proteins placed by automatic annotation (unreviewed entries).

Sub-pathway: FMN from riboflavin (ATP route)
Step 1 of 1: riboflavin kinase (EC 2.7.1.26); FAD synthase (EC 2.7.7.2). Genes: BTA35_0209090 (A0A1T1HBB8)
  riboflavin + ATP = FMN + ADP + H(+) [RHEA:14357]
  FMN + ATP + H(+) = FAD + diphosphate [RHEA:17237]
